Vitamins and Cofactor Biosynthesis in Paenibacillus odorifer DSM 15391
Subsystem of EMBL GEMs Paenibacillus odorifer DSM 15391, a genome-scale metabolic model of Paenibacillus odorifer DSM 15391. It holds 7 reactions and 8 genes.
The model file names no subsystems; reactions are grouped by the subsystem or pathway that their identifiers have in BiGG, VMH, KEGG or MetaCyc, so a group may be only a fragment of its pathway.

reaction | equation | compartment | EC | gene rule | PMID
Futalosine synthase | Chorismate + H+ + IMP + Phosphoenolpyruvate -> CO2 + 2 Phosphate + Pyruvate + Futalosine | cytosol | - | PODO_RS20105 [WP_036676231_1] | -
Futalosine hydrolase | H2O + Futalosine -> Hypoxanthine + De-hypoxanthine futalosine | cytosol | 3.2.2.26 | PODO_RS28485 [WP_080742655_1] | -
Dehypoxanthinylfutalosine cyclase | 2 S-Adenosyl-L-methionine + 2 Flavodoxin reduced + De-hypoxanthine futalosine -> 2 5'-Deoxyadenosine + 2 Flavodoxin semi oxidized + 2 L-Methionine + Cyclic de-hypoxanthine futalosine | cytosol | - | mqnC [WP_036684474_1] or mqnE [WP_038573183_1] | -
1,4-dihydroxy-6-naphthoate synthase | Cyclic de-hypoxanthine futalosine -> 1,4-Dihydroxy-2-naphthoate + D-Glyceraldehyde | cytosol | - | PODO_RS28490 [WP_038573726_1] | -
Phosphopantothenate-cysteine ligase | D-4'-Phosphopantothenate + CTP + L-Cysteine -> N-((R)-4-Phosphopantothenoyl)-L-cysteine + CDP + H+ + Phosphate | cytosol | 6.3.2.5 | coaBC [WP_038570318_1] | -
Protoporphyrinogen oxidase (anaerobic, menaquinone) | 3 Menaquinone 8 + Protoporphyrinogen IX -> 3 Menaquinol 8 + Protoporphyrin | cytosol | - | PODO_RS18845 [WP_036688862_1] | -
Protoporphyrinogen oxidase (anaerobic, FAD) | 3 Flavin adenine dinucleotide oxidized + Protoporphyrinogen IX -> 3 Flavin adenine dinucleotide reduced + Protoporphyrin | cytosol | - | PODO_RS07715 [WP_080742436_1] | -

Genes: PODO_RS28490, mqnC, mqnE, PODO_RS28485, PODO_RS20105, coaBC, PODO_RS18845, PODO_RS07715